Upstream protein: Agt
Organism: Rattus norvegicus (translated from human by orthology)
Modification: phosphorylation
Evidence: text mining, prediction, high-throughput screens or automatic expansion of pathway diagrams; not curated as such by hand; the effect may be indirect
Protein name: Angiotensinogen

Proteins and sites reported downstream:
Egfr: Tyr870 [REACH, Sparser; PMID 21637383, 23764065]; Tyr1091 [Sparser; PMID 32923966]; Tyr1196 [REACH, Sparser; PMID 21637383, 32923966]
Foxo3: Ser252 [REACH; PMID 33614226]
Gja1: Ser262 [REACH, Sparser; PMID 30419280]
Gsk3b: Ser9 [REACH; PMID 20599907]
Hdac2: Ser394 [REACH, Sparser; PMID 24152730]
Hdac4: Ser630 [REACH; PMID 24152730]; Ser634 [REACH; PMID 24152730]
Hdac5: Ser83 [REACH, Sparser; PMID 24152730]; Ser322 [Sparser; PMID 24152730]
Irs1: Ser302 [BEL-Large-Corpus; PMID 15802620]
Irs2: Ser304 [Sparser; PMID 23775122]
Map3k7: Ser439 [REACH; PMID 30111748]
Nos3: Ser1178 [REACH, Sparser; PMID 16980435]
Prkce: Ser729 [REACH; PMID 20350291]
Prkd1: Ser916 [Sparser; PMID 19961896]
Ptk2: Tyr397 [REACH, Sparser; PMID 20705914, 21852560]; Ser843 [REACH, Sparser; PMID 17240116]; Tyr861 [REACH, Sparser; PMID 21852560]; Ser913 [REACH, Sparser; PMID 17240116]; Tyr928 [REACH, Sparser; PMID 21852560]
Ptk2b: Tyr402 [Sparser; PMID 21852560]
Rela: Ser535 [REACH, Sparser; PMID 17008051, 20492449, 24877606]
Slc2a1: Ser226 [REACH; PMID 30087656]
Stat3: Tyr705 [REACH, Sparser; PMID 18411006, 32362823]; Ser727 [REACH, Sparser; PMID 18411006]
Tp53: Ser390 [REACH; PMID 24098521]